# RNA biosynthesis > RNA polymerase II-dependent transcription > transcription initiation > TFIIh basal transcription factor complex > core module > component SSL1

Organism: Brassica rapa
Source: MapMan bin assignment (PLAZA 5.0)

Genes assigned to this bin (1):
- BraA08t35561Z

Identifier: 15.3.3.5.1.2
Parent bin: RNA biosynthesis > RNA polymerase II-dependent transcription > transcription initiation > TFIIh basal transcription factor complex > core module
